# Carbohydrate metabolism > starch metabolism > biosynthesis > starch synthase activities > starch synthase (SSII)

Organism: Tarenaya hassleriana
Source: MapMan bin assignment (PLAZA 5.0)

Genes assigned to this bin (1):
- THA.LOC104822355

Identifier: 3.2.2.4.2
Parent bin: Carbohydrate metabolism > starch metabolism > biosynthesis > starch synthase activities
